One subsystem of pAo_NRRL_35890 (panAsp-GEM), a genome-scale metabolic model of Aspergillus oryzae: 6 reactions.

reaction | equation | compartment | EC | gene rule | PMID
Heptaketide synthase | acetyl-CoA + malonyl-CoA => naphthalene-1,3,6,8-tetrol | cytoplasm | - | - | -
Tetrahydroxynaphthalene reductase | naphthalene-1,3,6,8-tetrol + NADPH => scytalone + NADP(+) | cytoplasm | 1.1.1.252 | - | -
Scytalone dehydratase | scytalone => naphthalene-1,3,8-triol + H2O | cytoplasm | 4.2.1.94 | - | -
Tetrahydroxynaphthalene reductase | naphthalene-1,3,8-triol + NADPH => vermelone + NADP(+) | cytoplasm | 1.1.1.252 | - | -
Dehydration and reduction | vermelone => 1,8-DHN | cytoplasm | - | - | -
Polymerization reaction | 1,8-DHN => melanins | cytoplasm | - | - | -

Subsystem: Pentaketide melanin biosynthesis (DHN)